# RNA processing > RNA 3'-end processing > snRNA maturation > DSP snRNA processing complex > component DSP2

Organism: Brassica rapa
Source: MapMan bin assignment (PLAZA 5.0)

Genes assigned to this bin (1):
- BraA03t11180Z

Identifier: 16.3.2.1.2
Parent bin: RNA processing > RNA 3'-end processing > snRNA maturation > DSP snRNA processing complex
